One subsystem of EMBL GEMs Dokdonia donghaensis DSW 1, a genome-scale metabolic model of Dokdonia donghaensis DSW 1: 3 reactions and 2 genes.
The model file names no subsystems; reactions are grouped by the subsystem or pathway that their identifiers have in BiGG, VMH, KEGG or MetaCyc, so a group may be only a fragment of its pathway.

reaction | equation | compartment | EC | gene rule | PMID
Allantoin transport in via proton symport | Allantoin [extracellular space] + H+ [extracellular space] <=> Allantoin [cytosol] + H+ [cytosol] | several | - | - | -
Deoxyadenosine kinase | ATP + Deoxyadenosine => ADP + DAMP + H+ | cytosol | 2.7.1.76 | WP_021778044.1 | -
Deoxyguanosine kinase | ATP + Deoxyguanosine => ADP + DGMP + H+ | cytosol | 2.7.1.113, 2.7.1.145, 2.7.1.74 | WP_081964983.1 | -

Genes: WP_021778044.1, WP_081964983.1

Subsystem: Purine metabolism